Dimethylallyl diphosphate biosynthesis in Domibacillus aminovorans

Class: Isoprenoid biosynthesis. Proteins placed by automatic annotation (unreviewed entries).

Sub-pathway: dimethylallyl diphosphate from (2E)-4-hydroxy-3-methylbutenyl diphosphate
Step 1 of 1: 4-hydroxy-3-methylbut-2-enyl diphosphate reductase (EC 1.17.7.4). Genes: ispH (AWH49_09205, A0A177LE14)
  isopentenyl diphosphate + 2 oxidized [2Fe-2S]-[ferredoxin] + H2O = (2E)-4-hydroxy-3-methylbut-2-enyl diphosphate + 2 reduced [2Fe-2S]-[ferredoxin] + 2 H(+) [RHEA:24488]
  dimethylallyl diphosphate + 2 oxidized [2Fe-2S]-[ferredoxin] + H2O = (2E)-4-hydroxy-3-methylbut-2-enyl diphosphate + 2 reduced [2Fe-2S]-[ferredoxin] + 2 H(+) [RHEA:24825]
